A KEGG organism pathway
Organism: Drosophila yakuba (Eukaryotes > Animals > Insects > Diptera)
Genes are placed on KEGG's reference pathway by orthology. The organism may not use every step.

Reaction sequence 1 (genes listed for only part of it)
Step 1: Palmitoyl-CoA => trans-Hexadec-2-enoyl-CoA. Palmitoyl-CoA + FAD <=> trans-Hexadec-2-enoyl-CoA + FADH2 (R01279, EC 1.3.3.6, 1.3.8.7, 1.3.8.9). Catalysed by acyl-CoA oxidase: Dyak_GE11899, Dyak_GE12194, Dyak_GE12195, Dyak_GE12655, Dyak_GE15692, Dyak_GE18444; acyl-CoA dehydrogenase: Dyak_GE21636; very long chain acyl-CoA dehydrogenase: Dyak_GE12038.
Step 2: trans-Hexadec-2-enoyl-CoA <=> (S)-3-Hydroxyhexadecanoyl-CoA. (S)-3-Hydroxyhexadecanoyl-CoA <=> trans-Hexadec-2-enoyl-CoA + H2O (R04738, EC 4.2.1.17). Catalysed by enoyl-CoA hydratase: Dyak_GE13337; enoyl-CoA hydratase / long-chain 3-hydroxyacyl-CoA dehydrogenase: Dyak_GE10479.
Step 3: (S)-3-Hydroxyhexadecanoyl-CoA <=> 3-Oxopalmitoyl-CoA. (S)-3-Hydroxyhexadecanoyl-CoA + NAD+ <=> 3-Oxopalmitoyl-CoA + NADH + H+ (R04737, EC 1.1.1.211). Catalysed by enoyl-CoA hydratase / long-chain 3-hydroxyacyl-CoA dehydrogenase: Dyak_GE10479.
Step 4: 3-Oxopalmitoyl-CoA <=> Tetradecanoyl-CoA + Acetyl-CoA. Tetradecanoyl-CoA + Acetyl-CoA <=> CoA + 3-Oxopalmitoyl-CoA (R03991, EC 2.3.1.16). Catalysed by acetyl-CoA acyltransferase 2: Dyak_yip2 (Dyak_GE18877); acetyl-CoA acyltransferase: Dyak_GE11519.
Step 5: Tetradecanoyl-CoA => trans-Tetradec-2-enoyl-CoA. Tetradecanoyl-CoA + FAD <=> trans-Tetradec-2-enoyl-CoA + FADH2 (R03990, EC 1.3.3.6, 1.3.8.7, 1.3.8.9). Catalysed by acyl-CoA oxidase: Dyak_GE11899, Dyak_GE12194, Dyak_GE12195, Dyak_GE12655, Dyak_GE15692, Dyak_GE18444; acyl-CoA dehydrogenase: Dyak_GE21636; very long chain acyl-CoA dehydrogenase: Dyak_GE12038.
Step 6: trans-Tetradec-2-enoyl-CoA <=> (S)-3-Hydroxytetradecanoyl-CoA. (S)-3-Hydroxytetradecanoyl-CoA <=> trans-Tetradec-2-enoyl-CoA + H2O (R04740, EC 4.2.1.17). Catalysed by enoyl-CoA hydratase: Dyak_GE13337; enoyl-CoA hydratase / long-chain 3-hydroxyacyl-CoA dehydrogenase: Dyak_GE10479.
Step 7: (S)-3-Hydroxytetradecanoyl-CoA <=> 3-Oxotetradecanoyl-CoA. (S)-3-Hydroxytetradecanoyl-CoA + NAD+ <=> 3-Oxotetradecanoyl-CoA + NADH (R04739, EC 1.1.1.211). Catalysed by enoyl-CoA hydratase / long-chain 3-hydroxyacyl-CoA dehydrogenase: Dyak_GE10479.
Step 8: 3-Oxotetradecanoyl-CoA <=> Lauroyl-CoA + Acetyl-CoA. Lauroyl-CoA + Acetyl-CoA <=> CoA + 3-Oxotetradecanoyl-CoA (R03858, EC 2.3.1.16). Catalysed by acetyl-CoA acyltransferase 2: Dyak_yip2; acetyl-CoA acyltransferase: Dyak_GE11519.
Step 9: Lauroyl-CoA => 2-trans-Dodecenoyl-CoA. Lauroyl-CoA + FAD <=> 2-trans-Dodecenoyl-CoA + FADH2 (R03857, EC 1.3.3.6, 1.3.8.7). Catalysed by acyl-CoA oxidase: Dyak_GE11899, Dyak_GE12194, Dyak_GE12195, Dyak_GE12655, Dyak_GE15692, Dyak_GE18444; acyl-CoA dehydrogenase: Dyak_GE21636.
Step 10: 2-trans-Dodecenoyl-CoA <=> (S)-3-Hydroxydodecanoyl-CoA. (S)-3-Hydroxydodecanoyl-CoA <=> 2-trans-Dodecenoyl-CoA + H2O (R04170, EC 4.2.1.17). Catalysed by enoyl-CoA hydratase: Dyak_GE13337; enoyl-CoA hydratase / long-chain 3-hydroxyacyl-CoA dehydrogenase: Dyak_GE10479.
Step 11: (S)-3-Hydroxydodecanoyl-CoA <=> 3-Oxododecanoyl-CoA. (S)-3-Hydroxydodecanoyl-CoA + NAD+ <=> 3-Oxododecanoyl-CoA + NADH + H+ (R04741, EC 1.1.1.211). Catalysed by enoyl-CoA hydratase / long-chain 3-hydroxyacyl-CoA dehydrogenase: Dyak_GE10479.
Step 12: 3-Oxododecanoyl-CoA <=> Decanoyl-CoA + Acetyl-CoA. Decanoyl-CoA + Acetyl-CoA <=> CoA + 3-Oxododecanoyl-CoA (R04742, EC 2.3.1.16). Catalysed by acetyl-CoA acyltransferase 2: Dyak_yip2; acetyl-CoA acyltransferase: Dyak_GE11519.
Step 13: Decanoyl-CoA => trans-Dec-2-enoyl-CoA. Decanoyl-CoA + FAD <=> trans-Dec-2-enoyl-CoA + FADH2 (R04754, EC 1.3.3.6, 1.3.8.7). Catalysed by acyl-CoA oxidase: Dyak_GE11899, Dyak_GE12194, Dyak_GE12195, Dyak_GE12655, Dyak_GE15692, Dyak_GE18444; acyl-CoA dehydrogenase: Dyak_GE21636.
Step 14: trans-Dec-2-enoyl-CoA <=> (S)-Hydroxydecanoyl-CoA. (S)-Hydroxydecanoyl-CoA <=> trans-Dec-2-enoyl-CoA + H2O (R04744, EC 4.2.1.17). Catalysed by enoyl-CoA hydratase: Dyak_GE13337; enoyl-CoA hydratase / long-chain 3-hydroxyacyl-CoA dehydrogenase: Dyak_GE10479.
Step 15: (S)-Hydroxydecanoyl-CoA <=> 3-Oxodecanoyl-CoA. (S)-Hydroxydecanoyl-CoA + NAD+ <=> 3-Oxodecanoyl-CoA + NADH + H+ (R04743, EC 1.1.1.211). Catalysed by enoyl-CoA hydratase / long-chain 3-hydroxyacyl-CoA dehydrogenase: Dyak_GE10479.
Step 16: 3-Oxodecanoyl-CoA <=> Octanoyl-CoA + Acetyl-CoA. Octanoyl-CoA + Acetyl-CoA <=> CoA + 3-Oxodecanoyl-CoA (R03778, EC 2.3.1.16). Catalysed by acetyl-CoA acyltransferase 2: Dyak_yip2; acetyl-CoA acyltransferase: Dyak_GE11519.
Step 17: Octanoyl-CoA => trans-Oct-2-enoyl-CoA. Octanoyl-CoA + FAD <=> trans-Oct-2-enoyl-CoA + FADH2 (R03777, EC 1.3.3.6, 1.3.8.7). Catalysed by acyl-CoA oxidase: Dyak_GE11899, Dyak_GE12194, Dyak_GE12195, Dyak_GE12655, Dyak_GE15692, Dyak_GE18444; acyl-CoA dehydrogenase: Dyak_GE21636.
Step 18: trans-Oct-2-enoyl-CoA <=> (S)-3-Hydroxyoctanoyl-CoA. (S)-3-Hydroxyoctanoyl-CoA <=> trans-Oct-2-enoyl-CoA + H2O (R04746, EC 4.2.1.17). Catalysed by enoyl-CoA hydratase: Dyak_GE13337; enoyl-CoA hydratase / long-chain 3-hydroxyacyl-CoA dehydrogenase: Dyak_GE10479.
Step 19: (S)-3-Hydroxyoctanoyl-CoA <=> 3-Oxooctanoyl-CoA. (S)-3-Hydroxyoctanoyl-CoA + NAD+ <=> 3-Oxooctanoyl-CoA + NADH + H+ (R04745, EC 1.1.1.211). Catalysed by enoyl-CoA hydratase / long-chain 3-hydroxyacyl-CoA dehydrogenase: Dyak_GE10479.
Step 20: 3-Oxooctanoyl-CoA <=> Hexanoyl-CoA + Acetyl-CoA. Hexanoyl-CoA + Acetyl-CoA <=> CoA + 3-Oxooctanoyl-CoA (R04747, EC 2.3.1.16). Catalysed by acetyl-CoA acyltransferase 2: Dyak_yip2; acetyl-CoA acyltransferase: Dyak_GE11519.
Step 21: Hexanoyl-CoA => trans-Hex-2-enoyl-CoA. Hexanoyl-CoA + FAD <=> trans-Hex-2-enoyl-CoA + FADH2 (R04751, EC 1.3.3.6, 1.3.8.1, 1.3.8.5, 1.3.8.7). Catalysed by acyl-CoA oxidase: Dyak_GE11899, Dyak_GE12194, Dyak_GE12195, Dyak_GE12655, Dyak_GE15692, Dyak_GE18444; butyryl-CoA dehydrogenase: Dyak_GE24541, Dyak_GE25631; acyl-CoA dehydrogenase: Dyak_GE21636; short-chain 2-methylacyl-CoA dehydrogenase: Dyak_GE22545, Dyak_GE22549.
Step 22: trans-Hex-2-enoyl-CoA <=> (S)-Hydroxyhexanoyl-CoA. (S)-Hydroxyhexanoyl-CoA <=> trans-Hex-2-enoyl-CoA + H2O (R04749, EC 4.2.1.17). Catalysed by enoyl-CoA hydratase: Dyak_GE13337; enoyl-CoA hydratase / long-chain 3-hydroxyacyl-CoA dehydrogenase: Dyak_GE10479.
Step 23: (S)-Hydroxyhexanoyl-CoA <=> 3-Oxohexanoyl-CoA. (S)-Hydroxyhexanoyl-CoA + NAD+ <=> 3-Oxohexanoyl-CoA + NADH + H+ (R04748, EC 1.1.1.211). Catalysed by enoyl-CoA hydratase / long-chain 3-hydroxyacyl-CoA dehydrogenase: Dyak_GE10479.
Step 24: 3-Oxohexanoyl-CoA <=> Butanoyl-CoA + Acetyl-CoA. Acetyl-CoA + Butanoyl-CoA <=> CoA + 3-Oxohexanoyl-CoA (R01177, EC 2.3.1.16, 2.3.1.9). Catalysed by acetyl-CoA C-acetyltransferase: Dyak_GE17503, Dyak_GE21141; acetyl-CoA acyltransferase 2: Dyak_yip2; acetyl-CoA acyltransferase: Dyak_GE11519.
Step 25: Butanoyl-CoA => Crotonoyl-CoA. Butanoyl-CoA + FAD <=> FADH2 + Crotonoyl-CoA (R01175, EC 1.3.3.6, 1.3.8.1, 1.3.8.7). Catalysed by acyl-CoA oxidase: Dyak_GE11899, Dyak_GE12194, Dyak_GE12195, Dyak_GE12655, Dyak_GE15692, Dyak_GE18444; butyryl-CoA dehydrogenase: Dyak_GE24541, Dyak_GE25631; acyl-CoA dehydrogenase: Dyak_GE21636; short-chain 2-methylacyl-CoA dehydrogenase: Dyak_GE22545, Dyak_GE22549.
Step 26: Crotonoyl-CoA <=> (S)-3-Hydroxybutanoyl-CoA. (S)-3-Hydroxybutanoyl-CoA <=> Crotonoyl-CoA + H2O (R03026, EC 4.2.1.17). Catalysed by enoyl-CoA hydratase: Dyak_GE13337; enoyl-CoA hydratase / long-chain 3-hydroxyacyl-CoA dehydrogenase: Dyak_GE10479.
Step 27: (S)-3-Hydroxybutanoyl-CoA <=> Acetoacetyl-CoA. Reaction R01975. No gene is listed for this step.
Step 28: Acetoacetyl-CoA <=> Acetyl-CoA. 2 Acetyl-CoA <=> CoA + Acetoacetyl-CoA (R00238, EC 2.3.1.16, 2.3.1.9). Catalysed by acetyl-CoA C-acetyltransferase: Dyak_GE17503, Dyak_GE21141; acetyl-CoA acyltransferase 2: Dyak_yip2; acetyl-CoA acyltransferase: Dyak_GE11519.

Further reactions
* Hexadecanoic acid <=> Palmitoyl-CoA. ATP + Hexadecanoic acid + CoA <=> AMP + Palmitoyl-CoA + Diphosphate (R01280, EC 6.2.1.3). Catalysed by long-chain-fatty-acid---CoA ligase: Dyak_GE19217, Dyak_GE22550, Dyak_GE22800; long-chain-fatty-acid---CoA ligase: Dyak_GE19019, Dyak_GE19020.
* L-Palmitoylcarnitine => Palmitoyl-CoA. Palmitoyl-CoA + L-Carnitine <=> CoA + L-Palmitoylcarnitine (R01923, EC 2.3.1.21). Catalysed by carnitine O-palmitoyltransferase 1, liver isoform: Dyak_GE13102; carnitine O-palmitoyltransferase 2: Dyak_GE20347.
* Glutaryl-CoA => Crotonoyl-CoA. Glutaryl-CoA + FAD <=> FADH2 + Crotonoyl-CoA + CO2 (R02487, EC 1.3.8.6). Catalysed by glutaryl-CoA dehydrogenase: Dyak_GE18434.
* cis,cis-3,6-Dodecadienoyl-CoA <=> trans,cis-Lauro-2,6-dienoyl-CoA (R04756, EC 5.3.3.8). Catalysed by Delta3-Delta2-enoyl-CoA isomerase: Dyak_GE18878, Dyak_GE18879, Dyak_GE18880; Delta3-Delta2-enoyl-CoA isomerase: Dyak_GE21104.
* Primary alcohol <=> Aldehyde. Primary alcohol + NAD+ <=> Aldehyde + NADH + H+ (R00623, EC 1.1.1.1). Catalysed by alcohol dehydrogenase: Dyak_jgw (Dyak_GE10683), Dyak_Adh (Dyak_GE19037), Dyak_GE23092, Dyak_GE23093, Dyak_GE23094; S-(hydroxymethyl)glutathione dehydrogenase / alcohol dehydrogenase: Dyak_GE24658.
* Aldehyde <=> Fatty acid. Aldehyde + NAD+ + H2O <=> Fatty acid + NADH + H+ (R00631, EC 1.2.1.3). Catalysed by aldehyde dehydrogenase (NAD+): Dyak_GE10603, Dyak_GE18837; aldehyde dehydrogenase family 7 member A1: Dyak_GE22513, Dyak_GE22917.

Compounds on the reference map, across all species
CoA; Acetyl-CoA; Aldehyde; Butanoyl-CoA; Palmitoyl-CoA; Fatty acid; Primary alcohol; Acyl-carrier protein; Hexadecanoic acid; Acetoacetyl-CoA; Reduced rubredoxin; Oxidized rubredoxin; Glutarate; Hexadecanal; Glutaryl-CoA; Long-chain fatty acid; 1-Hexadecanol; Crotonoyl-CoA; (S)-3-Hydroxybutanoyl-CoA; Alkane; Lauroyl-CoA; Octanoyl-CoA; Tetradecanoyl-CoA; L-Palmitoylcarnitine; 2-trans-Dodecenoyl-CoA; omega-Hydroxy fatty acid; (R)-3-Hydroxybutanoyl-CoA; alpha-Hydroxy fatty acid; (S)-3-Hydroxyhexadecanoyl-CoA; 3-Oxopalmitoyl-CoA; (S)-3-Hydroxytetradecanoyl-CoA; 3-Oxotetradecanoyl-CoA; (S)-3-Hydroxydodecanoyl-CoA; 3-Oxododecanoyl-CoA; (S)-Hydroxydecanoyl-CoA; 3-Oxodecanoyl-CoA; (S)-3-Hydroxyoctanoyl-CoA; 3-Oxooctanoyl-CoA; (S)-Hydroxyhexanoyl-CoA; 3-Oxohexanoyl-CoA; Hexanoyl-CoA; trans-Hex-2-enoyl-CoA; trans-Hexadec-2-enoyl-CoA; trans-Tetradec-2-enoyl-CoA; Decanoyl-CoA; trans-Dec-2-enoyl-CoA; trans-Oct-2-enoyl-CoA; trans,cis-Lauro-2,6-dienoyl-CoA; cis,cis-3,6-Dodecadienoyl-CoA; Long-chain acyl-[acyl-carrier protein]

Name of this pathway: Fatty acid degradation - Drosophila yakuba
KEGG pathway dya00071
Class: Metabolism > Lipid metabolism

Modules complete in this genome
* beta-Oxidation, acyl-CoA synthesis (M00086)
* beta-Oxidation (M00087)

Related pathways
* Citrate cycle (TCA cycle); Fatty acid biosynthesis; Fatty acid elongation; Glycerolipid metabolism; Glyoxylate and dicarboxylate metabolism; Butanoate metabolism
